Organism: Kitasatospora cineracea. Proteins placed by automatic annotation (unreviewed entries).

Sub-pathway: CDP-diacylglycerol from sn-glycerol 3-phosphate
Step 3 of 3: phosphatidate cytidylyltransferase (EC 2.7.7.41). Genes: EDD38_0684 (A0A3N4RNT7)
  a 1,2-diacyl-sn-glycero-3-phosphate + CTP + H(+) = a CDP-1,2-diacyl-sn-glycerol + diphosphate [RHEA:16229]

Pathway: CDP-diacylglycerol biosynthesis (phospholipid metabolism) in Kitasatospora cineracea.
